Lysine degradation - Candidatus Sodalis pierantonii
KEGG pathway pes00310
Organism: Candidatus Sodalis pierantonii (Prokaryotes > Bacteria > Enterobacteria > Sodalis)
The steps and any description are KEGG's general ones. This genome's genes are matched to them by orthology.
Class: Metabolism > Amino acid metabolism

Reactions:
[Dihydrolipoyllysine-residue succinyltransferase] S-glutaryldihydrolipoyllysine => Glutaryl-CoA. Glutaryl-CoA + Enzyme N6-(dihydrolipoyl)lysine <=> CoA + [Dihydrolipoyllysine-residue succinyltransferase] S-glutaryldihydrolipoyllysine (R02571, EC 2.3.1.61). Catalysed by 2-oxoglutarate dehydrogenase E2 component (dihydrolipoamide succinyltransferase): sucB (SOPEG_0692).
Enzyme N6-(dihydrolipoyl)lysine => Enzyme N6-(lipoyl)lysine. Enzyme N6-(dihydrolipoyl)lysine + NAD+ <=> Enzyme N6-(lipoyl)lysine + NADH + H+ (R07618, EC 1.8.1.4). Catalysed by dihydrolipoyl dehydrogenase: lpdA (SOPEG_2669).
L-Lysine => Cadaverine. L-Lysine <=> Cadaverine + CO2 (R00462, EC 4.1.1.18). Catalysed by lysine decarboxylase: ldcC (SOPEG_3382).
